Rsa1.0_00060.1_g00037.1 targets (part 2 of 3)
Raphanus sativus, PlantRegMap

Method: promoter motif matches that lie in conserved elements or pass the FunTFBS conservation filter

Targets with a motif in a conserved element, continued:
Rsa1.0_01954.1_g00007.1, Rsa1.0_01104.1_g00031.1, Rsa1.0_01024.1_g00003.1, Rsa1.0_02068.1_g00006.1, Rsa1.0_00111.1_g00019.1, Rsa1.0_00018.1_g00058.1, Rsa1.0_00690.1_g00002.1, Rsa1.0_00088.1_g00031.1, Rsa1.0_00195.1_g00011.1, Rsa1.0_02388.1_g00006.1, Rsa1.0_01348.1_g00006.1, Rsa1.0_00195.1_g00004.1, Rsa1.0_04045.1_g00003.1, Rsa1.0_00333.1_g00006.1, Rsa1.0_00476.1_g00021.1, Rsa1.0_02206.1_g00004.1, Rsa1.0_05638.1_g00001.1, Rsa1.0_00877.1_g00001.1, Rsa1.0_04220.1_g00002.1, Rsa1.0_02300.1_g00003.1, Rsa1.0_00302.1_g00021.1, Rsa1.0_00576.1_g00006.1, Rsa1.0_00401.1_g00005.1, Rsa1.0_00092.1_g00023.1, Rsa1.0_01883.1_g00008.1,
Rsa1.0_00341.1_g00056.1, Rsa1.0_01094.1_g00012.1, Rsa1.0_00567.1_g00008.1, Rsa1.0_00636.1_g00004.1, Rsa1.0_00954.1_g00012.1, Rsa1.0_00159.1_g00010.1, Rsa1.0_02810.1_g00002.1, Rsa1.0_02896.1_g00005.1, Rsa1.0_01096.1_g00003.1, Rsa1.0_02267.1_g00009.1, Rsa1.0_00151.1_g00005.1, Rsa1.0_00033.1_g00006.1, Rsa1.0_05008.1_g00002.1, Rsa1.0_00216.1_g00008.1, Rsa1.0_01709.1_g00003.1, Rsa1.0_00087.1_g00109.1, Rsa1.0_01144.1_g00005.1, Rsa1.0_00322.1_g00005.1, Rsa1.0_00218.1_g00021.1, Rsa1.0_00336.1_g00036.1, Rsa1.0_00092.1_g00091.1, Rsa1.0_00020.1_g00047.1, Rsa1.0_00094.1_g00010.1, Rsa1.0_00017.1_g00151.1, Rsa1.0_03849.1_g00002.1,
Rsa1.0_00067.1_g00027.1, Rsa1.0_00215.1_g00013.1, Rsa1.0_04863.1_g00003.1, Rsa1.0_01414.1_g00012.1, Rsa1.0_00737.1_g00004.1, Rsa1.0_00328.1_g00005.1, Rsa1.0_00090.1_g00027.1, Rsa1.0_00173.1_g00010.1, Rsa1.0_00844.1_g00008.1, Rsa1.0_02110.1_g00003.1, Rsa1.0_01737.1_g00006.1, Rsa1.0_00370.1_g00007.1, Rsa1.0_01526.1_g00007.1, Rsa1.0_02086.1_g00005.1, Rsa1.0_04288.1_g00005.1, Rsa1.0_02559.1_g00004.1, Rsa1.0_04747.1_g00004.1, Rsa1.0_00096.1_g00013.1, Rsa1.0_06229.1_g00002.1, Rsa1.0_05972.1_g00002.1, Rsa1.0_00553.1_g00005.1, Rsa1.0_00090.1_g00013.1, Rsa1.0_00699.1_g00003.1, Rsa1.0_01249.1_g00013.1, Rsa1.0_00582.1_g00003.1,
Rsa1.0_03521.1_g00003.1, Rsa1.0_00007.1_g00010.1, Rsa1.0_01549.1_g00001.1, Rsa1.0_00427.1_g00003.1, Rsa1.0_00215.1_g00031.1, Rsa1.0_00807.1_g00012.1, Rsa1.0_01585.1_g00003.1, Rsa1.0_00381.1_g00011.1, Rsa1.0_00055.1_g00057.1, Rsa1.0_03021.1_g00003.1, Rsa1.0_01526.1_g00006.1, Rsa1.0_01450.1_g00002.1, Rsa1.0_00326.1_g00006.1, Rsa1.0_00184.1_g00013.1, Rsa1.0_02099.1_g00003.1, Rsa1.0_03474.1_g00008.1, Rsa1.0_00263.1_g00004.1, Rsa1.0_00389.1_g00014.1, Rsa1.0_02528.1_g00005.1, Rsa1.0_00727.1_g00002.1, Rsa1.0_00944.1_g00004.1, Rsa1.0_01656.1_g00008.1, Rsa1.0_01355.1_g00008.1, Rsa1.0_06599.1_g00001.1, Rsa1.0_01488.1_g00008.1,
Rsa1.0_00798.1_g00009.1, Rsa1.0_01637.1_g00005.1, Rsa1.0_00458.1_g00004.1, Rsa1.0_00059.1_g00024.1, Rsa1.0_01587.1_g00006.1, Rsa1.0_00081.1_g00030.1, Rsa1.0_06443.1_g00002.1, Rsa1.0_00061.1_g00002.1, Rsa1.0_02684.1_g00001.1, Rsa1.0_00795.1_g00010.1, Rsa1.0_00706.1_g00013.1, Rsa1.0_00622.1_g00003.1, Rsa1.0_01876.1_g00003.1, Rsa1.0_04570.1_g00002.1, Rsa1.0_02289.1_g00004.1, Rsa1.0_01011.1_g00006.1, Rsa1.0_00416.1_g00007.1, Rsa1.0_00991.1_g00017.1, Rsa1.0_00136.1_g00017.1, Rsa1.0_00014.1_g00023.1, Rsa1.0_01537.1_g00006.1, Rsa1.0_02093.1_g00002.1, Rsa1.0_01690.1_g00004.1, Rsa1.0_00178.1_g00010.1, Rsa1.0_01263.1_g00006.1,
Rsa1.0_00576.1_g00007.1, Rsa1.0_02601.1_g00006.1, Rsa1.0_02952.1_g00005.1, Rsa1.0_01634.1_g00003.1, Rsa1.0_00920.1_g00017.1, Rsa1.0_00892.1_g00006.1, Rsa1.0_06821.1_g00001.1, Rsa1.0_03105.1_g00002.1, Rsa1.0_00028.1_g00020.1, Rsa1.0_00168.1_g00019.1, Rsa1.0_03042.1_g00005.1, Rsa1.0_02241.1_g00002.1, Rsa1.0_00173.1_g00032.1, Rsa1.0_02744.1_g00004.1, Rsa1.0_00327.1_g00006.1, Rsa1.0_00033.1_g00034.1, Rsa1.0_01344.1_g00001.1, Rsa1.0_00628.1_g00002.1, Rsa1.0_03735.1_g00001.1, Rsa1.0_00028.1_g00047.1, Rsa1.0_00217.1_g00012.1, Rsa1.0_00003.1_g00045.1, Rsa1.0_00161.1_g00030.1, Rsa1.0_00470.1_g00015.1, Rsa1.0_00917.1_g00003.1,
Rsa1.0_05066.1_g00004.1, Rsa1.0_00423.1_g00020.1, Rsa1.0_00630.1_g00004.1, Rsa1.0_00016.1_g00004.1, Rsa1.0_00082.1_g00023.1, Rsa1.0_00329.1_g00023.1, Rsa1.0_00093.1_g00049.1, Rsa1.0_04807.1_g00002.1, Rsa1.0_00841.1_g00010.1, Rsa1.0_00539.1_g00015.1, Rsa1.0_00612.1_g00012.1, Rsa1.0_00273.1_g00013.1, Rsa1.0_00016.1_g00091.1, Rsa1.0_00417.1_g00012.1, Rsa1.0_00562.1_g00010.1, Rsa1.0_00218.1_g00003.1, Rsa1.0_04382.1_g00001.1, Rsa1.0_00313.1_g00009.1, Rsa1.0_01964.1_g00003.1, Rsa1.0_04248.1_g00004.1, Rsa1.0_00029.1_g00039.1, Rsa1.0_03162.1_g00003.1, Rsa1.0_06228.1_g00001.1, Rsa1.0_00017.1_g00070.1, Rsa1.0_01555.1_g00006.1,
Rsa1.0_00946.1_g00008.1, Rsa1.0_00552.1_g00001.1, Rsa1.0_00250.1_g00024.1, Rsa1.0_01089.1_g00006.1, Rsa1.0_01272.1_g00005.1, Rsa1.0_00055.1_g00038.1, Rsa1.0_00962.1_g00001.1, Rsa1.0_01433.1_g00009.1, Rsa1.0_00409.1_g00010.1, Rsa1.0_00985.1_g00007.1, Rsa1.0_00127.1_g00033.1, Rsa1.0_00121.1_g00039.1, Rsa1.0_01134.1_g00002.1, Rsa1.0_00099.1_g00005.1, Rsa1.0_00828.1_g00012.1, Rsa1.0_03181.1_g00001.1, Rsa1.0_04744.1_g00003.1, Rsa1.0_00750.1_g00005.1, Rsa1.0_00328.1_g00014.1, Rsa1.0_02064.1_g00005.1, Rsa1.0_00108.1_g00078.1, Rsa1.0_01112.1_g00018.1, Rsa1.0_00112.1_g00025.1, Rsa1.0_01595.1_g00009.1, Rsa1.0_02970.1_g00003.1,
Rsa1.0_00052.1_g00019.1, Rsa1.0_04205.1_g00002.1, Rsa1.0_04248.1_g00003.1, Rsa1.0_01420.1_g00003.1, Rsa1.0_00090.1_g00014.1, Rsa1.0_01026.1_g00009.1, Rsa1.0_00970.1_g00008.1, Rsa1.0_00582.1_g00009.1, Rsa1.0_00030.1_g00041.1, Rsa1.0_01344.1_g00011.1, Rsa1.0_04664.1_g00002.1, Rsa1.0_00320.1_g00014.1, Rsa1.0_00043.1_g00034.1, Rsa1.0_01930.1_g00001.1, Rsa1.0_01629.1_g00002.1, Rsa1.0_01505.1_g00001.1, Rsa1.0_01448.1_g00010.1, Rsa1.0_01185.1_g00005.1, Rsa1.0_00082.1_g00016.1, Rsa1.0_03746.1_g00002.1, Rsa1.0_00773.1_g00004.1, Rsa1.0_03728.1_g00003.1, Rsa1.0_06028.1_g00006.1, Rsa1.0_00476.1_g00003.1, Rsa1.0_00123.1_g00070.1,
Rsa1.0_02157.1_g00005.1, Rsa1.0_00456.1_g00005.1, Rsa1.0_02592.1_g00001.1, Rsa1.0_00986.1_g00007.1, Rsa1.0_03638.1_g00005.1, Rsa1.0_02456.1_g00007.1, Rsa1.0_00056.1_g00019.1, Rsa1.0_00009.1_g00018.1, Rsa1.0_02374.1_g00003.1, Rsa1.0_00565.1_g00010.1, Rsa1.0_00025.1_g00030.1, Rsa1.0_00073.1_g00023.1, Rsa1.0_01172.1_g00007.1, Rsa1.0_02094.1_g00002.1, Rsa1.0_03381.1_g00004.1, Rsa1.0_00071.1_g00033.1, Rsa1.0_01444.1_g00010.1, Rsa1.0_01137.1_g00010.1, Rsa1.0_02316.1_g00003.1, Rsa1.0_00453.1_g00018.1, Rsa1.0_00034.1_g00005.1, Rsa1.0_03690.1_g00001.1, Rsa1.0_00073.1_g00013.1, Rsa1.0_01531.1_g00001.1, Rsa1.0_05410.1_g00003.1,
Rsa1.0_01293.1_g00006.1, Rsa1.0_00972.1_g00004.1, Rsa1.0_06010.1_g00001.1, Rsa1.0_02245.1_g00005.1, Rsa1.0_01402.1_g00001.1, Rsa1.0_01595.1_g00010.1, Rsa1.0_01334.1_g00003.1, Rsa1.0_01799.1_g00002.1, Rsa1.0_00427.1_g00027.1, Rsa1.0_00079.1_g00007.1, Rsa1.0_02808.1_g00001.1, Rsa1.0_03077.1_g00005.1, Rsa1.0_05739.1_g00001.1, Rsa1.0_02777.1_g00007.1, Rsa1.0_00591.1_g00010.1, Rsa1.0_00100.1_g00033.1, Rsa1.0_01844.1_g00004.1, Rsa1.0_04943.1_g00001.1, Rsa1.0_00354.1_g00032.1, Rsa1.0_03143.1_g00002.1, Rsa1.0_00741.1_g00003.1, Rsa1.0_05577.1_g00001.1, Rsa1.0_02192.1_g00010.1, Rsa1.0_01884.1_g00001.1, Rsa1.0_03347.1_g00002.1,
Rsa1.0_04033.1_g00004.1, Rsa1.0_00475.1_g00003.1, Rsa1.0_00121.1_g00022.1, Rsa1.0_00491.1_g00011.1, Rsa1.0_02374.1_g00004.1, Rsa1.0_00058.1_g00027.1, Rsa1.0_04793.1_g00002.1, Rsa1.0_00605.1_g00017.1, Rsa1.0_00826.1_g00015.1, Rsa1.0_02180.1_g00002.1, Rsa1.0_00200.1_g00014.1, Rsa1.0_01273.1_g00009.1, Rsa1.0_00178.1_g00012.1, Rsa1.0_00223.1_g00001.1, Rsa1.0_02839.1_g00002.1, Rsa1.0_01519.1_g00005.1, Rsa1.0_02155.1_g00007.1, Rsa1.0_06111.1_g00001.1, Rsa1.0_00008.1_g00054.1, Rsa1.0_04441.1_g00002.1, Rsa1.0_00169.1_g00023.1, Rsa1.0_02346.1_g00003.1, Rsa1.0_00224.1_g00015.1, Rsa1.0_00681.1_g00011.1, Rsa1.0_04005.1_g00008.1,
Rsa1.0_01061.1_g00007.1, Rsa1.0_00966.1_g00006.1, Rsa1.0_00354.1_g00027.1, Rsa1.0_01997.1_g00006.1, Rsa1.0_01070.1_g00001.1, Rsa1.0_00107.1_g00052.1, Rsa1.0_00222.1_g00022.1, Rsa1.0_00369.1_g00005.1, Rsa1.0_00579.1_g00007.1, Rsa1.0_05969.1_g00002.1, Rsa1.0_00070.1_g00002.1, Rsa1.0_00178.1_g00001.1, Rsa1.0_00016.1_g00064.1, Rsa1.0_00075.1_g00009.1, Rsa1.0_04126.1_g00006.1, Rsa1.0_02195.1_g00003.1, Rsa1.0_03545.1_g00005.1, Rsa1.0_01545.1_g00006.1, Rsa1.0_00005.1_g00005.1, Rsa1.0_00931.1_g00009.1, Rsa1.0_01473.1_g00007.1, Rsa1.0_01134.1_g00016.1, Rsa1.0_00073.1_g00005.1, Rsa1.0_00243.1_g00021.1, Rsa1.0_00048.1_g00026.1,
Rsa1.0_00121.1_g00034.1, Rsa1.0_00489.1_g00011.1, Rsa1.0_02065.1_g00006.1, Rsa1.0_00081.1_g00014.1, Rsa1.0_01481.1_g00010.1, Rsa1.0_06649.1_g00003.1, Rsa1.0_03128.1_g00001.1, Rsa1.0_02707.1_g00005.1, Rsa1.0_00307.1_g00025.1, Rsa1.0_00703.1_g00016.1, Rsa1.0_00030.1_g00027.1, Rsa1.0_01028.1_g00001.1, Rsa1.0_00151.1_g00020.1, Rsa1.0_03862.1_g00001.1, Rsa1.0_00123.1_g00039.1, Rsa1.0_00278.1_g00005.1, Rsa1.0_04862.1_g00001.1, Rsa1.0_00261.1_g00011.1, Rsa1.0_03818.1_g00003.1, Rsa1.0_00582.1_g00001.1, Rsa1.0_06545.1_g00001.1, Rsa1.0_05986.1_g00003.1, Rsa1.0_00790.1_g00011.1, Rsa1.0_00065.1_g00064.1, Rsa1.0_01313.1_g00001.1,
Rsa1.0_00265.1_g00010.1, Rsa1.0_00084.1_g00006.1, Rsa1.0_00305.1_g00022.1, Rsa1.0_01521.1_g00015.1, Rsa1.0_00025.1_g00003.1, Rsa1.0_00196.1_g00020.1, Rsa1.0_04857.1_g00001.1, Rsa1.0_02060.1_g00003.1, Rsa1.0_03156.1_g00004.1, Rsa1.0_00451.1_g00020.1, Rsa1.0_00050.1_g00033.1, Rsa1.0_00254.1_g00003.1, Rsa1.0_07489.1_g00001.1, Rsa1.0_00389.1_g00004.1, Rsa1.0_00985.1_g00009.1, Rsa1.0_00959.1_g00003.1, Rsa1.0_00033.1_g00022.1, Rsa1.0_00744.1_g00005.1, Rsa1.0_02092.1_g00001.1, Rsa1.0_01521.1_g00016.1, Rsa1.0_02212.1_g00010.1, Rsa1.0_00899.1_g00003.1, Rsa1.0_01282.1_g00012.1, Rsa1.0_01937.1_g00010.1, Rsa1.0_00195.1_g00019.1,
Rsa1.0_00069.1_g00041.1, Rsa1.0_00087.1_g00068.1, Rsa1.0_00911.1_g00001.1, Rsa1.0_01363.1_g00001.1, Rsa1.0_00001.1_g00026.1, Rsa1.0_02593.1_g00005.1, Rsa1.0_00729.1_g00011.1, Rsa1.0_01476.1_g00011.1, Rsa1.0_00913.1_g00003.1, Rsa1.0_02692.1_g00001.1, Rsa1.0_00674.1_g00009.1, Rsa1.0_00237.1_g00023.1, Rsa1.0_04250.1_g00005.1, Rsa1.0_00121.1_g00029.1, Rsa1.0_00210.1_g00006.1, Rsa1.0_00054.1_g00022.1, Rsa1.0_01513.1_g00009.1, Rsa1.0_00017.1_g00161.1, Rsa1.0_00589.1_g00018.1, Rsa1.0_02492.1_g00003.1, Rsa1.0_01469.1_g00006.1, Rsa1.0_00127.1_g00017.1, Rsa1.0_00909.1_g00008.1, Rsa1.0_00467.1_g00008.1, Rsa1.0_02993.1_g00003.1,
Rsa1.0_00734.1_g00010.1, Rsa1.0_00088.1_g00032.1, Rsa1.0_00175.1_g00006.1, Rsa1.0_00970.1_g00001.1, Rsa1.0_00505.1_g00017.1, Rsa1.0_00196.1_g00016.1, Rsa1.0_00214.1_g00007.1, Rsa1.0_00860.1_g00007.1, Rsa1.0_01902.1_g00006.1, Rsa1.0_01105.1_g00008.1, Rsa1.0_00712.1_g00006.1, Rsa1.0_02008.1_g00008.1, Rsa1.0_01954.1_g00008.1, Rsa1.0_00722.1_g00002.1, Rsa1.0_00628.1_g00006.1, Rsa1.0_05015.1_g00002.1, Rsa1.0_00030.1_g00042.1, Rsa1.0_01146.1_g00007.1, Rsa1.0_00732.1_g00004.1, Rsa1.0_00077.1_g00006.1, Rsa1.0_03132.1_g00002.1, Rsa1.0_06136.1_g00002.1, Rsa1.0_02306.1_g00001.1, Rsa1.0_02991.1_g00006.1, Rsa1.0_01517.1_g00003.1,
Rsa1.0_02625.1_g00005.1, Rsa1.0_01783.1_g00009.1, Rsa1.0_00040.1_g00017.1, Rsa1.0_00294.1_g00023.1, Rsa1.0_01413.1_g00012.1, Rsa1.0_00269.1_g00021.1, Rsa1.0_06787.1_g00002.1, Rsa1.0_01434.1_g00001.1, Rsa1.0_03658.1_g00004.1, Rsa1.0_00923.1_g00008.1, Rsa1.0_01579.1_g00005.1, Rsa1.0_00094.1_g00007.1, Rsa1.0_00820.1_g00007.1, Rsa1.0_04945.1_g00002.1, Rsa1.0_05621.1_g00001.1, Rsa1.0_00190.1_g00023.1, Rsa1.0_02221.1_g00005.1, Rsa1.0_00157.1_g00021.1, Rsa1.0_03439.1_g00004.1, Rsa1.0_00066.1_g00033.1, Rsa1.0_01118.1_g00005.1, Rsa1.0_00438.1_g00002.1, Rsa1.0_05123.1_g00003.1, Rsa1.0_05506.1_g00003.1, Rsa1.0_00034.1_g00026.1,
Rsa1.0_03216.1_g00004.1, Rsa1.0_02033.1_g00001.1, Rsa1.0_00047.1_g00024.1, Rsa1.0_00012.1_g00033.1, Rsa1.0_05779.1_g00003.1, Rsa1.0_00224.1_g00033.1, Rsa1.0_00015.1_g00025.1, Rsa1.0_00964.1_g00016.1, Rsa1.0_00079.1_g00028.1, Rsa1.0_00220.1_g00001.1, Rsa1.0_00100.1_g00046.1, Rsa1.0_01126.1_g00012.1, Rsa1.0_00218.1_g00040.1, Rsa1.0_00262.1_g00021.1, Rsa1.0_01156.1_g00002.1, Rsa1.0_01467.1_g00004.1, Rsa1.0_04662.1_g00001.1, Rsa1.0_00507.1_g00003.1, Rsa1.0_00190.1_g00060.1, Rsa1.0_00959.1_g00007.1, Rsa1.0_00321.1_g00014.1, Rsa1.0_02966.1_g00001.1, Rsa1.0_00027.1_g00023.1, Rsa1.0_00131.1_g00057.1, Rsa1.0_00141.1_g00020.1,
Rsa1.0_05875.1_g00003.1, Rsa1.0_02782.1_g00003.1, Rsa1.0_00370.1_g00009.1, Rsa1.0_03887.1_g00001.1, Rsa1.0_00623.1_g00012.1, Rsa1.0_02377.1_g00006.1, Rsa1.0_00016.1_g00060.1, Rsa1.0_01026.1_g00011.1, Rsa1.0_00282.1_g00018.1, Rsa1.0_00108.1_g00015.1, Rsa1.0_03057.1_g00002.1, Rsa1.0_00088.1_g00002.1, Rsa1.0_00593.1_g00015.1, Rsa1.0_00366.1_g00003.1, Rsa1.0_02064.1_g00001.1, Rsa1.0_01987.1_g00007.1, Rsa1.0_00066.1_g00003.1, Rsa1.0_00136.1_g00022.1, Rsa1.0_00890.1_g00031.1, Rsa1.0_01119.1_g00005.1, Rsa1.0_01974.1_g00002.1, Rsa1.0_00827.1_g00013.1, Rsa1.0_00064.1_g00052.1, Rsa1.0_01172.1_g00008.1, Rsa1.0_00615.1_g00004.1,
Rsa1.0_00876.1_g00011.1, Rsa1.0_01472.1_g00002.1, Rsa1.0_00064.1_g00001.1, Rsa1.0_03685.1_g00003.1, Rsa1.0_00370.1_g00012.1, Rsa1.0_00970.1_g00004.1, Rsa1.0_00842.1_g00007.1, Rsa1.0_00299.1_g00013.1, Rsa1.0_00926.1_g00004.1, Rsa1.0_00077.1_g00014.1, Rsa1.0_01360.1_g00004.1, Rsa1.0_03686.1_g00003.1, Rsa1.0_02144.1_g00001.1, Rsa1.0_00748.1_g00017.1, Rsa1.0_00108.1_g00058.1, Rsa1.0_00477.1_g00013.1, Rsa1.0_04478.1_g00005.1, Rsa1.0_00378.1_g00013.1, Rsa1.0_00455.1_g00016.1, Rsa1.0_00284.1_g00009.1, Rsa1.0_01857.1_g00006.1, Rsa1.0_03477.1_g00002.1, Rsa1.0_00587.1_g00005.1, Rsa1.0_00197.1_g00014.1, Rsa1.0_05282.1_g00003.1,
Rsa1.0_00288.1_g00020.1, Rsa1.0_00624.1_g00008.1, Rsa1.0_00176.1_g00026.1, Rsa1.0_02068.1_g00009.1, Rsa1.0_00458.1_g00008.1, Rsa1.0_04142.1_g00006.1, Rsa1.0_05754.1_g00001.1, Rsa1.0_03554.1_g00003.1, Rsa1.0_03251.1_g00001.1, Rsa1.0_00088.1_g00001.1, Rsa1.0_00092.1_g00064.1, Rsa1.0_06227.1_g00001.1, Rsa1.0_02928.1_g00002.1, Rsa1.0_00094.1_g00014.1, Rsa1.0_00015.1_g00022.1, Rsa1.0_00653.1_g00002.1, Rsa1.0_00678.1_g00020.1, Rsa1.0_01786.1_g00016.1, Rsa1.0_00837.1_g00004.1, Rsa1.0_00339.1_g00018.1, Rsa1.0_00804.1_g00017.1, Rsa1.0_03601.1_g00003.1, Rsa1.0_01223.1_g00007.1, Rsa1.0_01046.1_g00012.1, Rsa1.0_00264.1_g00015.1,
Rsa1.0_02032.1_g00001.1, Rsa1.0_00123.1_g00057.1, Rsa1.0_03034.1_g00004.1, Rsa1.0_00697.1_g00009.1, Rsa1.0_00037.1_g00043.1, Rsa1.0_00069.1_g00056.1, Rsa1.0_00108.1_g00080.1, Rsa1.0_00339.1_g00027.1, Rsa1.0_03225.1_g00004.1, Rsa1.0_00308.1_g00013.1, Rsa1.0_00476.1_g00045.1, Rsa1.0_03290.1_g00002.1, Rsa1.0_03490.1_g00003.1, Rsa1.0_00159.1_g00008.1, Rsa1.0_00119.1_g00016.1, Rsa1.0_00286.1_g00018.1, Rsa1.0_00039.1_g00027.1, Rsa1.0_00706.1_g00015.1, Rsa1.0_00031.1_g00036.1, Rsa1.0_00248.1_g00026.1, Rsa1.0_00293.1_g00018.1, Rsa1.0_00728.1_g00011.1, Rsa1.0_05015.1_g00001.1, Rsa1.0_02246.1_g00002.1, Rsa1.0_00631.1_g00006.1,
Rsa1.0_03759.1_g00001.1, Rsa1.0_02840.1_g00001.1, Rsa1.0_00642.1_g00023.1, Rsa1.0_00233.1_g00005.1, Rsa1.0_03190.1_g00006.1, Rsa1.0_00295.1_g00005.1, Rsa1.0_00001.1_g00012.1, Rsa1.0_00920.1_g00002.1, Rsa1.0_00069.1_g00022.1, Rsa1.0_01786.1_g00012.1, Rsa1.0_01712.1_g00002.1, Rsa1.0_01149.1_g00007.1, Rsa1.0_01867.1_g00005.1, Rsa1.0_00096.1_g00026.1, Rsa1.0_01979.1_g00006.1, Rsa1.0_02998.1_g00004.1, Rsa1.0_04070.1_g00003.1, Rsa1.0_00020.1_g00048.1, Rsa1.0_00873.1_g00003.1, Rsa1.0_00354.1_g00014.1, Rsa1.0_00476.1_g00010.1, Rsa1.0_00456.1_g00017.1, Rsa1.0_04817.1_g00003.1, Rsa1.0_00749.1_g00016.1, Rsa1.0_03781.1_g00005.1,
Rsa1.0_04861.1_g00003.1, Rsa1.0_00104.1_g00005.1, Rsa1.0_04062.1_g00004.1, Rsa1.0_00552.1_g00016.1, Rsa1.0_00087.1_g00063.1, Rsa1.0_05979.1_g00002.1, Rsa1.0_00823.1_g00012.1, Rsa1.0_03951.1_g00003.1, Rsa1.0_03552.1_g00004.1, Rsa1.0_00018.1_g00067.1, Rsa1.0_00828.1_g00013.1, Rsa1.0_00821.1_g00013.1, Rsa1.0_00451.1_g00010.1, Rsa1.0_01018.1_g00008.1, Rsa1.0_00977.1_g00002.1, Rsa1.0_03926.1_g00005.1, Rsa1.0_01048.1_g00002.1, Rsa1.0_00498.1_g00012.1, Rsa1.0_01047.1_g00007.1, Rsa1.0_02173.1_g00006.1, Rsa1.0_00926.1_g00023.1, Rsa1.0_05544.1_g00004.1, Rsa1.0_05586.1_g00003.1, Rsa1.0_00108.1_g00036.1, Rsa1.0_00676.1_g00014.1,
Rsa1.0_06169.1_g00002.1, Rsa1.0_00576.1_g00016.1, Rsa1.0_00001.1_g00084.1, Rsa1.0_00213.1_g00013.1, Rsa1.0_01263.1_g00007.1, Rsa1.0_00720.1_g00013.1, Rsa1.0_00580.1_g00014.1, Rsa1.0_00442.1_g00003.1, Rsa1.0_00427.1_g00009.1, Rsa1.0_01056.1_g00004.1, Rsa1.0_00111.1_g00024.1, Rsa1.0_03849.1_g00003.1, Rsa1.0_00076.1_g00010.1, Rsa1.0_00233.1_g00018.1, Rsa1.0_00092.1_g00025.1, Rsa1.0_00329.1_g00001.1, Rsa1.0_00352.1_g00004.1, Rsa1.0_05081.1_g00002.1, Rsa1.0_00347.1_g00024.1, Rsa1.0_01489.1_g00004.1, Rsa1.0_02706.1_g00002.1, Rsa1.0_00358.1_g00003.1, Rsa1.0_04161.1_g00001.1, Rsa1.0_00092.1_g00068.1, Rsa1.0_01108.1_g00005.1,
Rsa1.0_00320.1_g00006.1, Rsa1.0_00229.1_g00006.1, Rsa1.0_02304.1_g00005.1, Rsa1.0_05636.1_g00001.1, Rsa1.0_01271.1_g00010.1, Rsa1.0_03762.1_g00004.1, Rsa1.0_03275.1_g00003.1, Rsa1.0_01674.1_g00002.1, Rsa1.0_01954.1_g00005.1, Rsa1.0_00077.1_g00008.1, Rsa1.0_02208.1_g00007.1, Rsa1.0_00482.1_g00009.1, Rsa1.0_00420.1_g00011.1, Rsa1.0_04935.1_g00001.1, Rsa1.0_01729.1_g00007.1, Rsa1.0_01555.1_g00002.1, Rsa1.0_02792.1_g00002.1, Rsa1.0_00941.1_g00003.1, Rsa1.0_01961.1_g00001.1, Rsa1.0_02975.1_g00002.1, Rsa1.0_00273.1_g00048.1, Rsa1.0_00195.1_g00003.1, Rsa1.0_04778.1_g00003.1, Rsa1.0_00893.1_g00007.1, Rsa1.0_00341.1_g00039.1,
Rsa1.0_01002.1_g00002.1, Rsa1.0_00161.1_g00021.1, Rsa1.0_03275.1_g00006.1, Rsa1.0_01696.1_g00008.1, Rsa1.0_00451.1_g00031.1, Rsa1.0_02823.1_g00001.1, Rsa1.0_00658.1_g00004.1, Rsa1.0_00964.1_g00019.1, Rsa1.0_01214.1_g00003.1, Rsa1.0_00170.1_g00001.1, Rsa1.0_07996.1_g00003.1, Rsa1.0_03968.1_g00005.1, Rsa1.0_00005.1_g00022.1, Rsa1.0_00018.1_g00018.1, Rsa1.0_02441.1_g00004.1, Rsa1.0_01955.1_g00003.1, Rsa1.0_00017.1_g00002.1, Rsa1.0_05906.1_g00004.1, Rsa1.0_02020.1_g00005.1, Rsa1.0_00752.1_g00016.1, Rsa1.0_00521.1_g00007.1, Rsa1.0_02872.1_g00004.1, Rsa1.0_01010.1_g00005.1, Rsa1.0_00160.1_g00017.1, Rsa1.0_04109.1_g00004.1,
Rsa1.0_00856.1_g00003.1, Rsa1.0_00376.1_g00001.1, Rsa1.0_00178.1_g00024.1, Rsa1.0_03242.1_g00003.1, Rsa1.0_00179.1_g00046.1, Rsa1.0_02160.1_g00005.1, Rsa1.0_00793.1_g00013.1, Rsa1.0_00081.1_g00026.1, Rsa1.0_00343.1_g00018.1, Rsa1.0_01061.1_g00008.1, Rsa1.0_00017.1_g00023.1, Rsa1.0_00482.1_g00013.1, Rsa1.0_03448.1_g00003.1, Rsa1.0_02004.1_g00007.1, Rsa1.0_00327.1_g00014.1, Rsa1.0_01949.1_g00001.1, Rsa1.0_02187.1_g00002.1, Rsa1.0_00423.1_g00017.1, Rsa1.0_01966.1_g00009.1, Rsa1.0_00026.1_g00040.1, Rsa1.0_01545.1_g00003.1, Rsa1.0_02913.1_g00003.1, Rsa1.0_00596.1_g00007.1, Rsa1.0_01832.1_g00004.1, Rsa1.0_04557.1_g00002.1,
Rsa1.0_02045.1_g00007.1, Rsa1.0_00244.1_g00013.1, Rsa1.0_03577.1_g00003.1, Rsa1.0_02052.1_g00001.1, Rsa1.0_00289.1_g00003.1, Rsa1.0_00040.1_g00035.1, Rsa1.0_00179.1_g00026.1, Rsa1.0_00194.1_g00014.1, Rsa1.0_00030.1_g00038.1, Rsa1.0_00269.1_g00004.1, Rsa1.0_00017.1_g00069.1, Rsa1.0_00116.1_g00024.1, Rsa1.0_00942.1_g00007.1, Rsa1.0_00041.1_g00033.1, Rsa1.0_02381.1_g00004.1, Rsa1.0_00688.1_g00005.1, Rsa1.0_00640.1_g00009.1, Rsa1.0_00350.1_g00016.1, Rsa1.0_00018.1_g00010.1, Rsa1.0_00002.1_g00073.1, Rsa1.0_02362.1_g00004.1, Rsa1.0_02406.1_g00004.1, Rsa1.0_00260.1_g00002.1, Rsa1.0_02852.1_g00002.1, Rsa1.0_00178.1_g00011.1,
Rsa1.0_02931.1_g00001.1, Rsa1.0_03181.1_g00003.1, Rsa1.0_06021.1_g00003.1, Rsa1.0_00112.1_g00018.1, Rsa1.0_00251.1_g00009.1, Rsa1.0_00524.1_g00024.1, Rsa1.0_00019.1_g00034.1, Rsa1.0_00016.1_g00070.1, Rsa1.0_04536.1_g00002.1, Rsa1.0_00626.1_g00007.1, Rsa1.0_00284.1_g00003.1, Rsa1.0_03632.1_g00002.1, Rsa1.0_00784.1_g00010.1, Rsa1.0_03316.1_g00002.1, Rsa1.0_02672.1_g00005.1, Rsa1.0_00152.1_g00021.1, Rsa1.0_00301.1_g00016.1, Rsa1.0_01101.1_g00008.1, Rsa1.0_00299.1_g00009.1, Rsa1.0_06540.1_g00001.1, Rsa1.0_04219.1_g00003.1, Rsa1.0_01244.1_g00008.1, Rsa1.0_00959.1_g00004.1, Rsa1.0_00417.1_g00011.1, Rsa1.0_00437.1_g00007.1,
Rsa1.0_00354.1_g00011.1, Rsa1.0_00358.1_g00007.1, Rsa1.0_00826.1_g00005.1, Rsa1.0_01484.1_g00004.1, Rsa1.0_00407.1_g00002.1, Rsa1.0_00708.1_g00007.1, Rsa1.0_01148.1_g00010.1, Rsa1.0_01763.1_g00001.1, Rsa1.0_02026.1_g00005.1, Rsa1.0_06974.1_g00003.1, Rsa1.0_00066.1_g00016.1, Rsa1.0_04915.1_g00002.1, Rsa1.0_00092.1_g00082.1, Rsa1.0_00220.1_g00018.1, Rsa1.0_02391.1_g00005.1, Rsa1.0_00069.1_g00023.1, Rsa1.0_00212.1_g00005.1, Rsa1.0_00637.1_g00007.1, Rsa1.0_02707.1_g00008.1, Rsa1.0_00915.1_g00007.1, Rsa1.0_04472.1_g00003.1, Rsa1.0_00071.1_g00007.1, Rsa1.0_00104.1_g00039.1, Rsa1.0_00863.1_g00008.1, Rsa1.0_00205.1_g00005.1,
Rsa1.0_00467.1_g00009.1, Rsa1.0_00016.1_g00088.1, Rsa1.0_03113.1_g00002.1, Rsa1.0_06726.1_g00002.1, Rsa1.0_03834.1_g00005.1, Rsa1.0_01467.1_g00005.1, Rsa1.0_01923.1_g00004.1, Rsa1.0_00296.1_g00006.1, Rsa1.0_00833.1_g00002.1, Rsa1.0_03122.1_g00006.1, Rsa1.0_02409.1_g00003.1, Rsa1.0_01843.1_g00008.1, Rsa1.0_01360.1_g00006.1, Rsa1.0_03858.1_g00001.1, Rsa1.0_03425.1_g00002.1, Rsa1.0_00104.1_g00064.1, Rsa1.0_00190.1_g00033.1, Rsa1.0_05509.1_g00005.1, Rsa1.0_00542.1_g00017.1, Rsa1.0_00672.1_g00001.1, Rsa1.0_04616.1_g00004.1, Rsa1.0_04786.1_g00003.1, Rsa1.0_00706.1_g00020.1, Rsa1.0_00047.1_g00023.1, Rsa1.0_00036.1_g00034.1,
Rsa1.0_00179.1_g00011.1, Rsa1.0_00077.1_g00026.1, Rsa1.0_02130.1_g00003.1, Rsa1.0_00810.1_g00003.1, Rsa1.0_05319.1_g00001.1, Rsa1.0_00099.1_g00014.1, Rsa1.0_00362.1_g00001.1, Rsa1.0_03713.1_g00006.1, Rsa1.0_01983.1_g00007.1, Rsa1.0_01056.1_g00007.1, Rsa1.0_03698.1_g00003.1, Rsa1.0_00131.1_g00045.1, Rsa1.0_00207.1_g00033.1, Rsa1.0_00102.1_g00023.1, Rsa1.0_03771.1_g00002.1, Rsa1.0_00042.1_g00025.1, Rsa1.0_00557.1_g00005.1, Rsa1.0_00212.1_g00010.1, Rsa1.0_00576.1_g00017.1, Rsa1.0_01847.1_g00004.1, Rsa1.0_00001.1_g00040.1, Rsa1.0_00173.1_g00033.1, Rsa1.0_02356.1_g00001.1, Rsa1.0_00075.1_g00003.1, Rsa1.0_01236.1_g00014.1,
Rsa1.0_01459.1_g00003.1, Rsa1.0_00251.1_g00007.1, Rsa1.0_00016.1_g00063.1, Rsa1.0_01549.1_g00008.1, Rsa1.0_00552.1_g00023.1, Rsa1.0_04112.1_g00001.1, Rsa1.0_03785.1_g00003.1, Rsa1.0_02589.1_g00007.1, Rsa1.0_01977.1_g00005.1, Rsa1.0_00008.1_g00029.1, Rsa1.0_04829.1_g00001.1, Rsa1.0_00318.1_g00019.1, Rsa1.0_02777.1_g00008.1, Rsa1.0_01604.1_g00003.1, Rsa1.0_02192.1_g00003.1, Rsa1.0_00773.1_g00003.1, Rsa1.0_02478.1_g00008.1, Rsa1.0_00069.1_g00001.1, Rsa1.0_04955.1_g00001.1, Rsa1.0_00147.1_g00002.1, Rsa1.0_00182.1_g00008.1, Rsa1.0_00539.1_g00016.1, Rsa1.0_06660.1_g00002.1, Rsa1.0_01448.1_g00013.1, Rsa1.0_01838.1_g00007.1,
Rsa1.0_00044.1_g00043.1, Rsa1.0_00008.1_g00052.1, Rsa1.0_01221.1_g00004.1, Rsa1.0_00071.1_g00017.1, Rsa1.0_00683.1_g00015.1, Rsa1.0_02449.1_g00006.1, Rsa1.0_00490.1_g00004.1, Rsa1.0_01002.1_g00010.1, Rsa1.0_00166.1_g00021.1, Rsa1.0_00089.1_g00025.1, Rsa1.0_03131.1_g00002.1, Rsa1.0_00050.1_g00031.1, Rsa1.0_06900.1_g00003.1, Rsa1.0_03569.1_g00002.1, Rsa1.0_01466.1_g00002.1, Rsa1.0_03287.1_g00002.1, Rsa1.0_01151.1_g00009.1, Rsa1.0_02485.1_g00002.1, Rsa1.0_00055.1_g00012.1, Rsa1.0_00441.1_g00004.1, Rsa1.0_00107.1_g00059.1, Rsa1.0_00268.1_g00012.1, Rsa1.0_00056.1_g00014.1, Rsa1.0_02163.1_g00007.1, Rsa1.0_00070.1_g00036.1,
Rsa1.0_00887.1_g00007.1, Rsa1.0_05304.1_g00001.1, Rsa1.0_03009.1_g00002.1, Rsa1.0_00867.1_g00009.1, Rsa1.0_01829.1_g00007.1, Rsa1.0_04411.1_g00006.1, Rsa1.0_02392.1_g00001.1, Rsa1.0_02884.1_g00005.1, Rsa1.0_00453.1_g00009.1, Rsa1.0_04317.1_g00003.1, Rsa1.0_00092.1_g00058.1, Rsa1.0_01789.1_g00003.1, Rsa1.0_01292.1_g00011.1, Rsa1.0_02389.1_g00006.1, Rsa1.0_02181.1_g00004.1, Rsa1.0_02556.1_g00002.1, Rsa1.0_00356.1_g00010.1, Rsa1.0_00911.1_g00010.1, Rsa1.0_00213.1_g00017.1, Rsa1.0_00533.1_g00013.1, Rsa1.0_00215.1_g00001.1, Rsa1.0_00285.1_g00008.1, Rsa1.0_00642.1_g00017.1, Rsa1.0_00197.1_g00023.1, Rsa1.0_00021.1_g00037.1,
Rsa1.0_01136.1_g00008.1, Rsa1.0_02278.1_g00001.1, Rsa1.0_00113.1_g00001.1, Rsa1.0_01745.1_g00001.1, Rsa1.0_00105.1_g00034.1, Rsa1.0_03396.1_g00003.1, Rsa1.0_01994.1_g00001.1, Rsa1.0_00077.1_g00007.1, Rsa1.0_00139.1_g00005.1, Rsa1.0_00019.1_g00025.1, Rsa1.0_00546.1_g00018.1, Rsa1.0_02226.1_g00004.1, Rsa1.0_00002.1_g00011.1, Rsa1.0_00440.1_g00012.1, Rsa1.0_02258.1_g00004.1, Rsa1.0_00104.1_g00038.1, Rsa1.0_00991.1_g00013.1, Rsa1.0_01819.1_g00006.1, Rsa1.0_00083.1_g00006.1, Rsa1.0_00341.1_g00003.1, Rsa1.0_00101.1_g00049.1, Rsa1.0_02556.1_g00005.1, Rsa1.0_00128.1_g00029.1, Rsa1.0_05026.1_g00003.1, Rsa1.0_04184.1_g00003.1,
Rsa1.0_01836.1_g00001.1, Rsa1.0_05505.1_g00003.1, Rsa1.0_00088.1_g00035.1, Rsa1.0_00087.1_g00112.1, Rsa1.0_00294.1_g00014.1, Rsa1.0_02505.1_g00003.1, Rsa1.0_02589.1_g00008.1, Rsa1.0_00002.1_g00080.1, Rsa1.0_00244.1_g00016.1, Rsa1.0_00789.1_g00008.1, Rsa1.0_06989.1_g00004.1, Rsa1.0_02029.1_g00006.1, Rsa1.0_06141.1_g00003.1, Rsa1.0_00296.1_g00012.1, Rsa1.0_00253.1_g00026.1, Rsa1.0_00460.1_g00006.1, Rsa1.0_05053.1_g00001.1, Rsa1.0_01234.1_g00009.1, Rsa1.0_01567.1_g00006.1, Rsa1.0_01979.1_g00009.1, Rsa1.0_00009.1_g00017.1, Rsa1.0_00351.1_g00037.1, Rsa1.0_00476.1_g00054.1, Rsa1.0_01559.1_g00010.1, Rsa1.0_04482.1_g00001.1,
Rsa1.0_00366.1_g00002.1, Rsa1.0_00100.1_g00030.1, Rsa1.0_00016.1_g00058.1, Rsa1.0_00722.1_g00003.1, Rsa1.0_01352.1_g00010.1, Rsa1.0_00166.1_g00002.1, Rsa1.0_00193.1_g00028.1, Rsa1.0_00043.1_g00033.1, Rsa1.0_00421.1_g00011.1, Rsa1.0_00314.1_g00011.1, Rsa1.0_00790.1_g00006.1, Rsa1.0_05410.1_g00002.1, Rsa1.0_02852.1_g00004.1, Rsa1.0_03587.1_g00002.1, Rsa1.0_00273.1_g00022.1, Rsa1.0_00419.1_g00011.1, Rsa1.0_01462.1_g00006.1, Rsa1.0_00556.1_g00003.1, Rsa1.0_00488.1_g00007.1, Rsa1.0_00041.1_g00039.1, Rsa1.0_00030.1_g00003.1, Rsa1.0_00016.1_g00077.1, Rsa1.0_03787.1_g00003.1, Rsa1.0_00409.1_g00014.1, Rsa1.0_01504.1_g00006.1,
Rsa1.0_02311.1_g00001.1, Rsa1.0_00944.1_g00003.1, Rsa1.0_00440.1_g00014.1, Rsa1.0_00662.1_g00001.1, Rsa1.0_07996.1_g00002.1, Rsa1.0_00111.1_g00070.1, Rsa1.0_00371.1_g00003.1, Rsa1.0_00803.1_g00008.1, Rsa1.0_00129.1_g00027.1, Rsa1.0_06924.1_g00002.1, Rsa1.0_00344.1_g00015.1, Rsa1.0_01727.1_g00008.1, Rsa1.0_00108.1_g00073.1, Rsa1.0_02648.1_g00006.1, Rsa1.0_00078.1_g00006.1, Rsa1.0_00127.1_g00024.1, Rsa1.0_01474.1_g00010.1, Rsa1.0_00526.1_g00012.1, Rsa1.0_01377.1_g00005.1, Rsa1.0_01893.1_g00002.1, Rsa1.0_00153.1_g00038.1, Rsa1.0_01101.1_g00009.1, Rsa1.0_02528.1_g00006.1, Rsa1.0_02949.1_g00007.1, Rsa1.0_06022.1_g00002.1,
Rsa1.0_00085.1_g00004.1, Rsa1.0_00218.1_g00034.1, Rsa1.0_00134.1_g00026.1, Rsa1.0_01068.1_g00008.1, Rsa1.0_00027.1_g00014.1, Rsa1.0_02064.1_g00006.1, Rsa1.0_01992.1_g00004.1, Rsa1.0_02229.1_g00006.1, Rsa1.0_00509.1_g00008.1, Rsa1.0_00159.1_g00019.1, Rsa1.0_00441.1_g00007.1, Rsa1.0_00362.1_g00032.1, Rsa1.0_00089.1_g00033.1, Rsa1.0_02733.1_g00004.1, Rsa1.0_05840.1_g00002.1, Rsa1.0_00176.1_g00020.1, Rsa1.0_02598.1_g00002.1, Rsa1.0_00073.1_g00004.1, Rsa1.0_03922.1_g00003.1, Rsa1.0_00204.1_g00013.1, Rsa1.0_02008.1_g00007.1, Rsa1.0_00796.1_g00013.1, Rsa1.0_00009.1_g00016.1, Rsa1.0_00054.1_g00014.1, Rsa1.0_00136.1_g00016.1,
Rsa1.0_00459.1_g00004.1, Rsa1.0_00107.1_g00067.1, Rsa1.0_05168.1_g00003.1, Rsa1.0_00013.1_g00005.1, Rsa1.0_00015.1_g00083.1, Rsa1.0_00903.1_g00001.1, Rsa1.0_00626.1_g00003.1, Rsa1.0_00361.1_g00009.1, Rsa1.0_00926.1_g00017.1, Rsa1.0_01959.1_g00003.1, Rsa1.0_04519.1_g00001.1, Rsa1.0_00661.1_g00008.1, Rsa1.0_00389.1_g00022.1, Rsa1.0_05252.1_g00002.1, Rsa1.0_00737.1_g00011.1, Rsa1.0_01126.1_g00010.1, Rsa1.0_00193.1_g00012.1, Rsa1.0_00249.1_g00016.1, Rsa1.0_01023.1_g00003.1, Rsa1.0_00065.1_g00003.1, Rsa1.0_05528.1_g00001.1, Rsa1.0_00380.1_g00021.1, Rsa1.0_05754.1_g00002.1, Rsa1.0_00065.1_g00002.1, Rsa1.0_00084.1_g00019.1,
Rsa1.0_05823.1_g00003.1, Rsa1.0_01234.1_g00007.1, Rsa1.0_03626.1_g00002.1, Rsa1.0_05419.1_g00001.1, Rsa1.0_05823.1_g00004.1, Rsa1.0_00413.1_g00020.1, Rsa1.0_00146.1_g00012.1, Rsa1.0_00087.1_g00033.1, Rsa1.0_05074.1_g00001.1, Rsa1.0_03325.1_g00001.1, Rsa1.0_03518.1_g00004.1, Rsa1.0_03561.1_g00002.1, Rsa1.0_00418.1_g00018.1, Rsa1.0_06319.1_g00001.1, Rsa1.0_03107.1_g00006.1, Rsa1.0_00201.1_g00026.1, Rsa1.0_00014.1_g00043.1, Rsa1.0_01626.1_g00005.1, Rsa1.0_02901.1_g00007.1, Rsa1.0_00455.1_g00014.1, Rsa1.0_00657.1_g00012.1, Rsa1.0_00566.1_g00007.1, Rsa1.0_00827.1_g00014.1, Rsa1.0_02143.1_g00004.1, Rsa1.0_05842.1_g00001.1,
Rsa1.0_00636.1_g00011.1, Rsa1.0_00713.1_g00006.1, Rsa1.0_00175.1_g00015.1, Rsa1.0_03138.1_g00005.1, Rsa1.0_00412.1_g00001.1, Rsa1.0_00067.1_g00024.1, Rsa1.0_01117.1_g00010.1, Rsa1.0_00087.1_g00044.1, Rsa1.0_00542.1_g00002.1, Rsa1.0_01846.1_g00004.1, Rsa1.0_01656.1_g00006.1, Rsa1.0_00154.1_g00009.1, Rsa1.0_00088.1_g00013.1, Rsa1.0_04394.1_g00004.1, Rsa1.0_01883.1_g00004.1, Rsa1.0_03188.1_g00003.1, Rsa1.0_04470.1_g00002.1, Rsa1.0_03326.1_g00002.1, Rsa1.0_01960.1_g00006.1, Rsa1.0_01753.1_g00003.1, Rsa1.0_02173.1_g00001.1, Rsa1.0_00482.1_g00003.1, Rsa1.0_00024.1_g00021.1, Rsa1.0_00925.1_g00009.1, Rsa1.0_01071.1_g00001.1,
Rsa1.0_02067.1_g00003.1, Rsa1.0_02803.1_g00009.1, Rsa1.0_03474.1_g00006.1, Rsa1.0_05842.1_g00002.1, Rsa1.0_00531.1_g00011.1, Rsa1.0_03572.1_g00005.1, Rsa1.0_00190.1_g00039.1, Rsa1.0_00144.1_g00015.1, Rsa1.0_00386.1_g00018.1, Rsa1.0_00331.1_g00012.1, Rsa1.0_01174.1_g00008.1, Rsa1.0_00330.1_g00011.1, Rsa1.0_00654.1_g00005.1, Rsa1.0_00595.1_g00009.1, Rsa1.0_00876.1_g00008.1, Rsa1.0_01016.1_g00009.1, Rsa1.0_00201.1_g00002.1, Rsa1.0_00921.1_g00005.1, Rsa1.0_00217.1_g00011.1, Rsa1.0_00553.1_g00019.1, Rsa1.0_01177.1_g00009.1, Rsa1.0_00143.1_g00011.1, Rsa1.0_00404.1_g00003.1, Rsa1.0_00482.1_g00012.1, Rsa1.0_00745.1_g00007.1,
Rsa1.0_01701.1_g00014.1, Rsa1.0_00961.1_g00006.1, Rsa1.0_00017.1_g00073.1, Rsa1.0_03960.1_g00001.1, Rsa1.0_01964.1_g00010.1, Rsa1.0_03085.1_g00004.1, Rsa1.0_00159.1_g00015.1, Rsa1.0_00164.1_g00015.1, Rsa1.0_01520.1_g00007.1, Rsa1.0_00617.1_g00011.1, Rsa1.0_00006.1_g00066.1, Rsa1.0_00759.1_g00008.1, Rsa1.0_00135.1_g00022.1, Rsa1.0_00789.1_g00005.1, Rsa1.0_00179.1_g00033.1, Rsa1.0_02969.1_g00005.1, Rsa1.0_04436.1_g00001.1, Rsa1.0_01119.1_g00002.1, Rsa1.0_01409.1_g00004.1, Rsa1.0_00159.1_g00024.1, Rsa1.0_00026.1_g00011.1, Rsa1.0_00120.1_g00004.1, Rsa1.0_00124.1_g00019.1, Rsa1.0_01763.1_g00005.1, Rsa1.0_00071.1_g00020.1
